DTDP-L-rhamnose biosynthesis in Streptomyces aurantiacus JA 4570

Class: Carbohydrate biosynthesis. Proteins placed by automatic annotation (unreviewed entries).

Member: dTDP-4-dehydrorhamnose 3,5-epimerase (EC 5.1.3.13). Genes: STRAU_2632 (S4ARZ2)
  dTDP-4-dehydro-6-deoxy-alpha-D-glucose = dTDP-4-dehydro-beta-L-rhamnose [RHEA:16969]
